Pantothenate/CoA biosynthesis in Rippkaea orientalis PCC 8801

Genome GCF_000021805.1 (Cyanobacteriota); 7 of 13 orthologous groups present.

- PanB, Ketopantoate hydroxymethyltransferase (COG0413; EC 2.1.2.11): PCC8801_RS21320 (WP_015785347.1, 257 aa)
- PanD, Aspartate 1-decarboxylase (COG0853; EC 4.1.1.11): PCC8801_RS08965 (WP_012595153.1, 132 aa)
- GadA, Aspartate 1-decarboxylase (COG0076; EC 4.1.1.11): PCC8801_RS04330 (WP_012594236.1, 486 aa)
- PanC, Pantothenate synthetase (pantoate--beta-alanine ligase, AMP-forming) (COG0414; EC 6.3.2.1): PCC8801_RS05300 (WP_012594429.1, 511 aa)
- CoaBC, Phosphopantothenoylcysteine synthetase (COG0452; EC 4.1.1.36;EC 6.3.2.5): PCC8801_RS17725 (WP_012596861.1, 420 aa)
- CoaD, Phosphopantetheine adenylyltransferase (COG0669; EC 2.7.7.3): PCC8801_RS03010 (WP_041229716.1, 161 aa)
- CoaE, Dephospho-CoA kinase (COG0237; EC 2.7.1.24): PCC8801_RS12225 (WP_012595776.1, 195 aa)
Not found in this genome: PanE (COG1893), aPPS (COG1701), CoaA (COG1072), PanK (COG5146), PoK (COG1829), CAB4 (COG1019)
